A KEGG organism pathway
Organism: Rohdeia mirabilis Pla163
The steps and any description are KEGG's general ones. This genome's genes are matched to them by orthology.
Only part of this genome's gene assignments is listed here.

Reactions
* L-Methionine => S-Adenosyl-L-methionine. Orthophosphate + Diphosphate + S-Adenosyl-L-methionine <=> ATP + L-Methionine + H2O (R00177, EC 2.5.1.6). Catalysed by S-adenosylmethionine synthetase: metK (Pla163_22790).

The pathway described above: One carbon pool by folate - Rohdeia mirabilis Pla163
KEGG pathway rmj00670
Class: Metabolism > Metabolism of cofactors and vitamins
